Organism: Clostridium uliginosum. Proteins placed by automatic annotation (unreviewed entries).

Member: glycerol-3-phosphate dehydrogenase [NAD(P)(+)] (EC 1.1.1.94); glycerol-3-phosphate dehydrogenase (NAD(+)) (EC 1.1.1.8). Genes: gpsA (SAMN05421842_10839, A0A1I1LHZ2)
  sn-glycerol 3-phosphate + NAD(+) = dihydroxyacetone phosphate + NADH + H(+) [RHEA:11092]
  sn-glycerol 3-phosphate + NADP(+) = dihydroxyacetone phosphate + NADPH + H(+) [RHEA:11096]

Pathway: glycerophospholipid metabolism (membrane lipid metabolism) in Clostridium uliginosum.
